Organism: Sutterella parvirubra YIT 11816
Category: Metabolic
Propagated by homology from PW002069

Summary
The salvage of adenine begins with adenine being transporter into the cytosol through a adeP hydrogen symporter. Once in the cytosol adenine is degraded by reacting with a ribose-1-phosphate through an adenosine phosphorylase resulting in the release of a phosphate and adenosine. Adenosine is then deaminated by reacting with water, a hydrogen ion and an adenosine deaminase resulting in the release of an ammonium and a inosine . Inosine then reacts with a phosphate through a inosine phosphorylase resulting in the release of a ribose 1-phosphate and a hypoxanthine. Hypoxanthine reacts with a PRPP through a hypoxanthine phosphoribosyltransferase resulting in the release of a pyrophosphate and a IMP molecule.

Reactions among these elements
1. Adenosine + Water + Hydrogen Ion => Ammonium + Inosine; catalysed by adenosine deaminase

Proteins
Sulfate permease; Adenosine deaminase

Genes in the diagram
HMPREF9440_01958, HMPREF9440_00948, HMPREF9440_00076, HMPREF9440_02540

Compounds and other labels in the diagram
Adenine; Adenosine; Ammonium; Hydrogen Ion; Hypoxanthine; Inosine; Inosinic acid; Phosphate; Phosphoribosyl pyrophosphate; Protein; Pyrophosphate; Ribose 1-phosphate; Water

Pathway: Adenine and Adenosine Salvage I (PW500716)